MapMan bin: Photosynthesis > photophosphorylation > cyclic electron flow > PGR5-PGRL1 complex > component PGR5
Species: Cenchrus purpureus
Database: MapMan bin assignment (PLAZA 5.0)
Identifier: 1.1.6.1.1
Parent bin: Photosynthesis > photophosphorylation > cyclic electron flow > PGR5-PGRL1 complex

Genes assigned to this bin (2):
- GWHGAORA012403
- GWHGAORA037361
